A KEGG organism pathway
Organism: Eumetopias jubatus (Steller sea lion) (Eukaryotes > Animals > Mammals > Carnivora)
Projected from a reference pathway through KEGG orthologs, so not all of it need apply to this organism.

Reaction sequence 1:
Step 1: L-Lysine => N6-(L-1,3-Dicarboxypropyl)-L-lysine. N6-(L-1,3-Dicarboxypropyl)-L-lysine + NADP+ + H2O <=> L-Lysine + 2-Oxoglutarate + NADPH + H+ (R00716, EC 1.5.1.8). Catalysed by alpha-aminoadipic semialdehyde synthase: AASS (114210641).
Step 2: N6-(L-1,3-Dicarboxypropyl)-L-lysine <=> L-2-Aminoadipate 6-semialdehyde. N6-(L-1,3-Dicarboxypropyl)-L-lysine + NAD+ + H2O <=> L-Glutamate + L-2-Aminoadipate 6-semialdehyde + NADH + H+ (R02313, EC 1.5.1.9). Catalysed by alpha-aminoadipic semialdehyde synthase: AASS.
Step 3: L-2-Aminoadipate 6-semialdehyde => L-2-Aminoadipate. L-2-Aminoadipate 6-semialdehyde + NAD+ + H2O <=> L-2-Aminoadipate + NADH + H+ (R03102, EC 1.2.1.31). Catalysed by aldehyde dehydrogenase family 7 member A1: ALDH7A1 (114209580). Alternatively: L-2-Aminoadipate 6-semialdehyde + NADP+ + H2O <=> L-2-Aminoadipate + NADPH + H+ (R03103, EC 1.2.1.31). Catalysed by aldehyde dehydrogenase family 7 member A1: ALDH7A1.
Step 4: L-2-Aminoadipate <=> 2-Oxoadipate. L-2-Aminoadipate + 2-Oxoglutarate <=> 2-Oxoadipate + L-Glutamate (R01939, EC 2.6.1.39). Catalysed by kynurenine/2-aminoadipate aminotransferase: AADAT (114210149).
Step 5: 2-Oxoadipate + Enzyme N6-(lipoyl)lysine => [Dihydrolipoyllysine-residue succinyltransferase] S-glutaryldihydrolipoyllysine. 2-Oxoadipate + Enzyme N6-(lipoyl)lysine <=> [Dihydrolipoyllysine-residue succinyltransferase] S-glutaryldihydrolipoyllysine + CO2 (R01940, EC 1.2.4.-). Catalysed by 2-oxoadipate dehydrogenase E1 component: DHTKD1 (114217756). Alternatively: 2-Oxoadipate + Thiamin diphosphate <=> 4-Carboxy-1-hydroxybutyryl-ThPP + CO2 (R13166, EC 1.2.4.-). Catalysed by 2-oxoadipate dehydrogenase E1 component: DHTKD1. Then: 4-Carboxy-1-hydroxybutyryl-ThPP + Enzyme N6-(lipoyl)lysine <=> [Dihydrolipoyllysine-residue succinyltransferase] S-glutaryldihydrolipoyllysine + Thiamin diphosphate (R13167, EC 1.2.4.-). Catalysed by 2-oxoadipate dehydrogenase E1 component: DHTKD1.
Step 6: [Dihydrolipoyllysine-residue succinyltransferase] S-glutaryldihydrolipoyllysine => Glutaryl-CoA. Glutaryl-CoA + Enzyme N6-(dihydrolipoyl)lysine <=> CoA + [Dihydrolipoyllysine-residue succinyltransferase] S-glutaryldihydrolipoyllysine (R02571, EC 2.3.1.61). Catalysed by 2-oxoglutarate dehydrogenase E2 component (dihydrolipoamide succinyltransferase): DLST (114201521).
- Alternative to steps 5-6: 2-Oxoadipate => Glutaryl-CoA. 2-Oxoadipate + CoA + NAD+ <=> Glutaryl-CoA + CO2 + NADH + H+ (R01933, EC 1.2.1.-). Catalysed by dihydrolipoyl dehydrogenase: DLD (114201700); 2-oxoglutarate dehydrogenase E2 component (dihydrolipoamide succinyltransferase): DLST; 2-oxoadipate dehydrogenase E1 component: DHTKD1.
Step 7: New starting compound: Enzyme N6-(dihydrolipoyl)lysine => Enzyme N6-(lipoyl)lysine. Enzyme N6-(dihydrolipoyl)lysine + NAD+ <=> Enzyme N6-(lipoyl)lysine + NADH + H+ (R07618, EC 1.8.1.4). Catalysed by dihydrolipoyl dehydrogenase: DLD.
Step 8: From the product of step 6: Glutaryl-CoA => Crotonoyl-CoA. Glutaryl-CoA + Electron-transferring flavoprotein <=> Crotonoyl-CoA + Reduced electron-transferring flavoprotein + CO2 (R02488, EC 1.3.8.6). Catalysed by glutaryl-CoA dehydrogenase: GCDH (114197768).
Step 9: Crotonoyl-CoA => (S)-3-Hydroxybutanoyl-CoA. (S)-3-Hydroxybutanoyl-CoA <=> Crotonoyl-CoA + H2O (R03026, EC 4.2.1.17). Catalysed by enoyl-CoA hydratase: ECHS1 (114221837); enoyl-CoA hydratase / 3-hydroxyacyl-CoA dehydrogenase / 3,2-trans-enoyl-CoA isomerase: EHHADH (114207180); enoyl-CoA hydratase / long-chain 3-hydroxyacyl-CoA dehydrogenase: HADHA (114205821).
Step 10: (S)-3-Hydroxybutanoyl-CoA <=> Acetoacetyl-CoA. (S)-3-Hydroxybutanoyl-CoA + NAD+ <=> Acetoacetyl-CoA + NADH + H+ (R01975, EC 1.1.1.35). Catalysed by 3-hydroxyacyl-CoA dehydrogenase: HADH (114222683); enoyl-CoA hydratase / 3-hydroxyacyl-CoA dehydrogenase / 3,2-trans-enoyl-CoA isomerase: EHHADH.

Further reactions:
- Acetoacetyl-CoA => Acetyl-CoA. 2 Acetyl-CoA <=> CoA + Acetoacetyl-CoA (R00238, EC 2.3.1.9). Catalysed by acetyl-CoA C-acetyltransferase: ACAT2 (114209259), ACAT1 (114211295).
- L-Pipecolate => (S)-2,3,4,5-Tetrahydropyridine-2-carboxylate. L-Pipecolate + Oxygen <=> (S)-2,3,4,5-Tetrahydropyridine-2-carboxylate + Hydrogen peroxide (R02204, EC 1.5.3.7). Catalysed by sarcosine oxidase / L-pipecolate oxidase: PIPOX (114213947).
- Protein lysine => Procollagen 5-hydroxy-L-lysine. Protein lysine + 2-Oxoglutarate + Oxygen <=> Procollagen 5-hydroxy-L-lysine + Succinate + CO2 (R03376, EC 1.14.11.4). Catalysed by procollagen-lysine,2-oxoglutarate 5-dioxygenase 1: PLOD1 (114213208); procollagen-lysine,2-oxoglutarate 5-dioxygenase 2: 114203139, PLOD2 (114203140); lysyl hydroxylase/galactosyltransferase/glucosyltransferase: PLOD3 (114214465).
- Procollagen 5-hydroxy-L-lysine => 5-(D-Galactosyloxy)-L-lysine-procollagen. UDP-alpha-D-galactose + Procollagen 5-hydroxy-L-lysine <=> UDP + 5-(D-Galactosyloxy)-L-lysine-procollagen (R03380, EC 2.4.1.50). Catalysed by collagen beta-1,O-galactosyltransferase: COLGALT1 (114196443), COLGALT2 (114222902); lysyl hydroxylase/galactosyltransferase/glucosyltransferase: PLOD3.
- L-Hydroxylysine => 5-Phosphooxy-L-lysine. GTP + L-Hydroxylysine <=> GDP + 5-Phosphooxy-L-lysine (R03378, EC 2.7.1.81). Catalysed by hydroxylysine kinase: HYKK (114201257).
- 5-Phosphooxy-L-lysine => L-2-Aminoadipate 6-semialdehyde. 5-Phosphooxy-L-lysine + H2O <=> L-2-Aminoadipate 6-semialdehyde + Ammonia + Orthophosphate (R10270, EC 4.2.3.134). Catalysed by 5-phosphonooxy-L-lysine phospho-lyase: PHYKPL (114200462).
- Protein lysine => Protein N6-methyl-L-lysine. Protein lysine + S-Adenosyl-L-methionine <=> Protein N6-methyl-L-lysine + S-Adenosyl-L-homocysteine (R03875, EC 2.1.1.354, 2.1.1.355, 2.1.1.356, 2.1.1.357, 2.1.1.359, 2.1.1.360, 2.1.1.361, 2.1.1.364, 2.1.1.367, 2.1.1.370, 2.1.1.371, 2.1.1.60). Catalysed by [histone H3]-lysine9 N-methyltransferase (ecotropic virus integration site 1 protein): MECOM (114209093); [histone H3]-lysine4 N-trimethyltransferase ASH1L: ASH1L (114198572); [histone H3]-lysine4 N-trimethyltransferase MLL1: KMT2A (114211262); [histone H3]-lysine4 N-trimethyltransferase MLL2: KMT2D (114225810); [histone H3]-lysine4 N-trimethyltransferase MLL3: KMT2C (114197990); [histone H3]-lysine4 N-trimethyltransferase MLL5: KMT2E (114221922); [histone H3]-lysine9 N-trimethyltransferase SUV39H: 114210177, SUV39H1 (114216775), SUV39H2 (114217278); [histone H3]-lysine9 N-trimethyltransferase EHMT: EHMT1 (114201776), EHMT2 (114222217); [histone H3]-lysine4 N-trimethyltransferase SETD1: SETD1A (114214467), SETD1B (114219185); [histone H3]-lysine36 N-trimethyltransferase: SETD2 (114196503); [histone H3]-lysine36 N-dimethyltransferase NSD2: NSD2 (114197121); [histone H3]-lysine4 N-dimethyltransferase / [histone H3]-lysine27 N-dimethyltransferase: 114224800; [histone H3]-lysine4/36 N-trimethyltransferase SMYD: SMYD3 (114215742), SMYD1 (114223502), SMYD2 (114225915); [histone H3]-lysine79 N-trimethyltransferase: DOT1L (114226156); [histone H4]-lysine20 N-methyltransferase SETD8: KMT5A (114200359); [histone H3]-lysine27 N-trimethyltransferase EZH2: EZH2 (114211667); [histone H3]-lysine4 N-methyltransferase: SETD7 (114208204); [histone H3]-lysine9 N-trimethyltransferase PRDM2: PRDM2 (114213314); [histone H3]-lysine36 N-dimethyltransferase SETMAR: 114207740; [histone H3]-lysine4 N-trimethyltransferase MLL4: KMT2B (114224359); [histone H3]-lysine36 N-dimethyltransferase NSD1: NSD1 (114208577); [histone H3]-lysine27 N-trimethyltransferase EZH1: EZH1 (114201361); [histone H3]-lysine9 N-trimethyltransferase SETDB2: SETDB2 (114209727); calmodulin-lysine N-methyltransferase: CAMKMT (114209834); [histone H4]-lysine20 N-methyltransferase PRDM6: PRDM6 (114209391); [histone H3]-lysine4 N-trimethyltransferase PRDM7/9: PRDM7 (114200353); [histone H3]-lysine9 N-methyltransferase: PRDM16 (114213223).
- Protein N6-methyl-L-lysine => Protein N6,N6-dimethyl-L-lysine. S-Adenosyl-L-methionine + Protein N6-methyl-L-lysine <=> S-Adenosyl-L-homocysteine + Protein N6,N6-dimethyl-L-lysine (R04866, EC 2.1.1.354, 2.1.1.355, 2.1.1.356, 2.1.1.357, 2.1.1.359, 2.1.1.360, 2.1.1.362, 2.1.1.370, 2.1.1.371, 2.1.1.60). Catalysed by [histone H3]-lysine4 N-trimethyltransferase ASH1L: ASH1L; [histone H3]-lysine4 N-trimethyltransferase MLL1: KMT2A; [histone H3]-lysine4 N-trimethyltransferase MLL2: KMT2D; [histone H3]-lysine4 N-trimethyltransferase MLL3: KMT2C; [histone H3]-lysine4 N-trimethyltransferase MLL5: KMT2E; [histone H3]-lysine9 N-trimethyltransferase SUV39H: 114210177, SUV39H1, SUV39H2; [histone H3]-lysine9 N-trimethyltransferase EHMT: EHMT1, EHMT2; [histone H3]-lysine4 N-trimethyltransferase SETD1: SETD1A, SETD1B; [histone H3]-lysine36 N-trimethyltransferase: SETD2; [histone H3]-lysine36 N-dimethyltransferase NSD2: NSD2; [histone H3]-lysine4 N-dimethyltransferase / [histone H3]-lysine27 N-dimethyltransferase: 114224800; [histone H3]-lysine4/36 N-trimethyltransferase SMYD: SMYD3, SMYD1, SMYD2; [histone H3]-lysine79 N-trimethyltransferase: DOT1L; [histone H4]-N-methyl-L-lysine20 N-methyltransferase: KMT5C (114202071), KMT5B (114220184); [histone H3]-lysine27 N-trimethyltransferase EZH2: EZH2; [histone H3]-lysine9 N-trimethyltransferase PRDM2: PRDM2; [histone H3]-lysine36 N-dimethyltransferase SETMAR: 114207740; [histone H3]-lysine4 N-trimethyltransferase MLL4: KMT2B; [histone H3]-lysine36 N-dimethyltransferase NSD1: NSD1; [histone H3]-lysine27 N-trimethyltransferase EZH1: EZH1; [histone H3]-lysine9 N-trimethyltransferase SETDB2: SETDB2; calmodulin-lysine N-methyltransferase: CAMKMT; [histone H3]-lysine4 N-trimethyltransferase PRDM7/9: PRDM7.
- Protein N6,N6-dimethyl-L-lysine => Protein N6,N6,N6-trimethyl-L-lysine. S-Adenosyl-L-methionine + Protein N6,N6-dimethyl-L-lysine <=> S-Adenosyl-L-homocysteine + Protein N6,N6,N6-trimethyl-L-lysine (R04867, EC 2.1.1.354, 2.1.1.355, 2.1.1.356, 2.1.1.359, 2.1.1.360, 2.1.1.366, 2.1.1.60). Catalysed by [histone H3]-lysine4 N-trimethyltransferase ASH1L: ASH1L; [histone H3]-lysine4 N-trimethyltransferase MLL1: KMT2A; [histone H3]-lysine4 N-trimethyltransferase MLL2: KMT2D; [histone H3]-lysine4 N-trimethyltransferase MLL3: KMT2C; [histone H3]-lysine4 N-trimethyltransferase MLL5: KMT2E; [histone H3]-lysine9 N-trimethyltransferase SUV39H: 114210177, SUV39H1, SUV39H2; [histone H3]-lysine9 N-trimethyltransferase EHMT: EHMT1, EHMT2; [histone H3]-N6,N6-dimethyl-lysine9 N-methyltransferase: SETDB1 (114197337); [histone H3]-lysine4 N-trimethyltransferase SETD1: SETD1A, SETD1B; [histone H3]-lysine36 N-trimethyltransferase: SETD2; [histone H3]-lysine36 N-dimethyltransferase NSD2: NSD2; [histone H3]-lysine4 N-dimethyltransferase / [histone H3]-lysine27 N-dimethyltransferase: 114224800; [histone H3]-lysine4/36 N-trimethyltransferase SMYD: SMYD3, SMYD1, SMYD2; [histone H3]-lysine79 N-trimethyltransferase: DOT1L; [histone H3]-lysine27 N-trimethyltransferase EZH2: EZH2; [histone H3]-lysine9 N-trimethyltransferase PRDM2: PRDM2; [histone H3]-lysine4 N-trimethyltransferase MLL4: KMT2B; [histone H3]-lysine36 N-dimethyltransferase NSD1: NSD1; [histone H3]-lysine27 N-trimethyltransferase EZH1: EZH1; [histone H3]-lysine9 N-trimethyltransferase SETDB2: SETDB2; calmodulin-lysine N-methyltransferase: CAMKMT; [histone H3]-lysine4 N-trimethyltransferase PRDM7/9: PRDM7.
- N6,N6,N6-Trimethyl-L-lysine => (3S)-3-Hydroxy-N6,N6,N6-trimethyl-L-lysine. N6,N6,N6-Trimethyl-L-lysine + 2-Oxoglutarate + Oxygen <=> (3S)-3-Hydroxy-N6,N6,N6-trimethyl-L-lysine + Succinate + CO2 (R03451, EC 1.14.11.8). Catalysed by trimethyllysine dioxygenase: TMLHE (114201933).
- 4-Trimethylammoniobutanal => 4-Trimethylammoniobutanoate. 4-Trimethylammoniobutanal + NAD+ + H2O <=> 4-Trimethylammoniobutanoate + NADH + H+ (R03283, EC 1.2.1.3, 1.2.1.47). Catalysed by aldehyde dehydrogenase (NAD+): ALDH3A2 (114198199), ALDH16A1 (114199647), ALDH1B1 (114213574), 114217289, 114218492, 114219023, ALDH2 (114219083), 114224513; aldehyde dehydrogenase family 9 member A1: ALDH9A1 (114210485); aldehyde dehydrogenase family 7 member A1: ALDH7A1.
- 4-Trimethylammoniobutanoate => Carnitine. 4-Trimethylammoniobutanoate + 2-Oxoglutarate + Oxygen <=> Carnitine + Succinate + CO2 (R02397, EC 1.14.11.1). Catalysed by gamma-butyrobetaine dioxygenase: BBOX1 (114220045).

The pathway described above: Lysine degradation - Eumetopias jubatus (Steller sea lion)
KEGG pathway eju00310
Class: Metabolism > Amino acid metabolism

Modules complete in this genome:
- Lysine degradation, lysine => saccharopine => acetoacetyl-CoA (M00032)
